# Protein modification > phosphorylation > TKL protein kinase superfamily > receptor-like protein kinase (RLCK-IV)

Organism: Brassica rapa
Source: MapMan bin assignment (PLAZA 5.0)

Genes assigned to this bin (3):
- BraA03t13616Z
- BraA09t36673Z
- BraA10t43699Z

Identifier: 18.4.1.34
Parent bin: Protein modification > phosphorylation > TKL protein kinase superfamily
